Clusters of the STRING functional association network
Organism: Tilletiopsis washingtonensis

Actin filament depolymerization, and Cell septum assembly: FA09DRAFT_331616, FA09DRAFT_317465, FA09DRAFT_328621, FA09DRAFT_344892, FA09DRAFT_358165, FA09DRAFT_210777
Mixed, incl. Formin, FH3 domain, and Divergent CRAL/TRIO domain: FA09DRAFT_338930, FA09DRAFT_20086, FA09DRAFT_329016, FA09DRAFT_315958, FA09DRAFT_314522, FA09DRAFT_327334
Septin: FA09DRAFT_332459, FA09DRAFT_331699, FA09DRAFT_331197, FA09DRAFT_330748, FA09DRAFT_328207
Mixed, incl. Rho GTPase activation protein, and RTA-like protein: FA09DRAFT_302707, FA09DRAFT_332651, FA09DRAFT_323517, FA09DRAFT_312829, FA09DRAFT_340760, FA09DRAFT_289472, FA09DRAFT_331436, FA09DRAFT_300175, FA09DRAFT_363034, FA09DRAFT_331535, FA09DRAFT_81727, FA09DRAFT_346556, FA09DRAFT_331378, FA09DRAFT_361256, FA09DRAFT_339013, FA09DRAFT_349269, FA09DRAFT_329994, FA09DRAFT_339706, FA09DRAFT_330152, FA09DRAFT_329335, FA09DRAFT_235274, FA09DRAFT_359527, FA09DRAFT_329588, FA09DRAFT_359560, FA09DRAFT_112792, FA09DRAFT_184506, FA09DRAFT_327063, FA09DRAFT_206253, FA09DRAFT_336925, FA09DRAFT_314184, FA09DRAFT_287356, FA09DRAFT_327851, FA09DRAFT_336018, FA09DRAFT_327079
Mixed, incl. RTA-like protein, and Beta-catenin independent WNT signaling: FA09DRAFT_332651, FA09DRAFT_340760, FA09DRAFT_331436, FA09DRAFT_346556, FA09DRAFT_339013, FA09DRAFT_339706, FA09DRAFT_330152, FA09DRAFT_329335, FA09DRAFT_235274, FA09DRAFT_359527, FA09DRAFT_329588, FA09DRAFT_206253, FA09DRAFT_336925, FA09DRAFT_314184, FA09DRAFT_327079
Mixed, incl. Beta-catenin independent WNT signaling, and RasGAP C-terminus: FA09DRAFT_340760, FA09DRAFT_346556, FA09DRAFT_339013, FA09DRAFT_339706, FA09DRAFT_330152, FA09DRAFT_359527, FA09DRAFT_329588, FA09DRAFT_206253, FA09DRAFT_336925, FA09DRAFT_327079
Mixed, incl. RasGAP C-terminus, and Lysosomal membrane: FA09DRAFT_346556, FA09DRAFT_339706, FA09DRAFT_330152, FA09DRAFT_359527, FA09DRAFT_329588
Mixed, incl. RMTs methylate histone arginines, and Histone H3: FA09DRAFT_332959, FA09DRAFT_332654, FA09DRAFT_142870, FA09DRAFT_323597, FA09DRAFT_331754, FA09DRAFT_330272, FA09DRAFT_330242, FA09DRAFT_77733, FA09DRAFT_78155, FA09DRAFT_329650, FA09DRAFT_361449, FA09DRAFT_329991, FA09DRAFT_240113, FA09DRAFT_315677, FA09DRAFT_328293, FA09DRAFT_336190, FA09DRAFT_315903
Rho GTPase-activating protein domain, and Citron homology (CNH) domain: FA09DRAFT_302707, FA09DRAFT_323517, FA09DRAFT_312829, FA09DRAFT_331378, FA09DRAFT_349269, FA09DRAFT_329994, FA09DRAFT_359560, FA09DRAFT_184506, FA09DRAFT_327063, FA09DRAFT_327851, FA09DRAFT_336018
Citron homology (CNH) domain, and Regulation of cell wall organization or biogenesis: FA09DRAFT_302707, FA09DRAFT_323517, FA09DRAFT_312829, FA09DRAFT_329994, FA09DRAFT_336018
Post-chaperonin tubulin folding pathway: FA09DRAFT_302260, FA09DRAFT_339011, FA09DRAFT_282843, FA09DRAFT_333805, FA09DRAFT_10703
RMTs methylate histone arginines, and Histone H3: FA09DRAFT_332654, FA09DRAFT_323597, FA09DRAFT_331754, FA09DRAFT_330272, FA09DRAFT_330242, FA09DRAFT_78155, FA09DRAFT_329650, FA09DRAFT_361449, FA09DRAFT_329991, FA09DRAFT_315677, FA09DRAFT_328293, FA09DRAFT_315903
Mixed, incl. SAGA-type complex, and Extracellular matrix organization: FA09DRAFT_363661, FA09DRAFT_302316, FA09DRAFT_138752, FA09DRAFT_344406, FA09DRAFT_331826, FA09DRAFT_361830, FA09DRAFT_330681, FA09DRAFT_343830, FA09DRAFT_331207, FA09DRAFT_339355, FA09DRAFT_330623, FA09DRAFT_283492, FA09DRAFT_340120, FA09DRAFT_330758, FA09DRAFT_30911, FA09DRAFT_318882, FA09DRAFT_330345, FA09DRAFT_68479, FA09DRAFT_331009, FA09DRAFT_319941, FA09DRAFT_350038, FA09DRAFT_338869, FA09DRAFT_330008, FA09DRAFT_329251, FA09DRAFT_334017, FA09DRAFT_330473, FA09DRAFT_317517, FA09DRAFT_317579, FA09DRAFT_359309, FA09DRAFT_329434, FA09DRAFT_329623, FA09DRAFT_223825, FA09DRAFT_328090, FA09DRAFT_325229, FA09DRAFT_237209, FA09DRAFT_328379, FA09DRAFT_336872, FA09DRAFT_327633, FA09DRAFT_2696, FA09DRAFT_292909, FA09DRAFT_359193, FA09DRAFT_335730, FA09DRAFT_304007, SUS1, FA09DRAFT_327780, FA09DRAFT_9196, FA09DRAFT_314209
Mixed, incl. SAGA-type complex, and Extracellular matrix organization: FA09DRAFT_363661, FA09DRAFT_138752, FA09DRAFT_344406, FA09DRAFT_331826, FA09DRAFT_330681, FA09DRAFT_343830, FA09DRAFT_339355, FA09DRAFT_330623, FA09DRAFT_283492, FA09DRAFT_340120, FA09DRAFT_330758, FA09DRAFT_30911, FA09DRAFT_318882, FA09DRAFT_330345, FA09DRAFT_68479, FA09DRAFT_331009, FA09DRAFT_319941, FA09DRAFT_350038, FA09DRAFT_338869, FA09DRAFT_330008, FA09DRAFT_330473, FA09DRAFT_317517, FA09DRAFT_317579, FA09DRAFT_359309, FA09DRAFT_329434, FA09DRAFT_329623, FA09DRAFT_223825, FA09DRAFT_328090, FA09DRAFT_325229, FA09DRAFT_237209, FA09DRAFT_328379, FA09DRAFT_336872, FA09DRAFT_327633, FA09DRAFT_2696, FA09DRAFT_292909, FA09DRAFT_359193, FA09DRAFT_304007, SUS1, FA09DRAFT_327780, FA09DRAFT_9196, FA09DRAFT_314209
Mixed, incl. SAGA-type complex, and Extracellular matrix organization: FA09DRAFT_363661, FA09DRAFT_138752, FA09DRAFT_344406, FA09DRAFT_331826, FA09DRAFT_330681, FA09DRAFT_339355, FA09DRAFT_330623, FA09DRAFT_283492, FA09DRAFT_340120, FA09DRAFT_330758, FA09DRAFT_30911, FA09DRAFT_330345, FA09DRAFT_68479, FA09DRAFT_331009, FA09DRAFT_319941, FA09DRAFT_350038, FA09DRAFT_338869, FA09DRAFT_317517, FA09DRAFT_317579, FA09DRAFT_359309, FA09DRAFT_329434, FA09DRAFT_329623, FA09DRAFT_223825, FA09DRAFT_328090, FA09DRAFT_325229, FA09DRAFT_237209, FA09DRAFT_328379, FA09DRAFT_336872, FA09DRAFT_327633, FA09DRAFT_2696, FA09DRAFT_359193, FA09DRAFT_304007, SUS1, FA09DRAFT_327780, FA09DRAFT_9196
SAGA-type complex, and Fusaric acid resistance protein-like: FA09DRAFT_330681, FA09DRAFT_330623, FA09DRAFT_283492, FA09DRAFT_340120, FA09DRAFT_330758, FA09DRAFT_68479, FA09DRAFT_331009, FA09DRAFT_350038, FA09DRAFT_338869, FA09DRAFT_317517, FA09DRAFT_317579, FA09DRAFT_359309, FA09DRAFT_329434, FA09DRAFT_223825, FA09DRAFT_328090, FA09DRAFT_237209, FA09DRAFT_336872, FA09DRAFT_327633, FA09DRAFT_359193, FA09DRAFT_304007, SUS1, FA09DRAFT_9196
SAGA-type complex: FA09DRAFT_330681, FA09DRAFT_330623, FA09DRAFT_283492, FA09DRAFT_340120, FA09DRAFT_68479, FA09DRAFT_331009, FA09DRAFT_350038, FA09DRAFT_317517, FA09DRAFT_317579, FA09DRAFT_359309, FA09DRAFT_329434, FA09DRAFT_223825, FA09DRAFT_328090, FA09DRAFT_237209, FA09DRAFT_359193, SUS1
SAGA-type complex: FA09DRAFT_330681, FA09DRAFT_330623, FA09DRAFT_68479, FA09DRAFT_331009, FA09DRAFT_350038, FA09DRAFT_317517, FA09DRAFT_317579, FA09DRAFT_359309, FA09DRAFT_223825, FA09DRAFT_359193, SUS1
SWI/SNF complex, and Remodelling complex subunit Rsc/polybromo: FA09DRAFT_330272, FA09DRAFT_361449, FA09DRAFT_329991, FA09DRAFT_315677, FA09DRAFT_315903
SAGA-type complex: FA09DRAFT_331009, FA09DRAFT_350038, FA09DRAFT_317517, FA09DRAFT_317579, FA09DRAFT_359309, FA09DRAFT_223825
Collagen chain trimerization, and Extracellular matrix organization: FA09DRAFT_363661, FA09DRAFT_344406, FA09DRAFT_339355, FA09DRAFT_330345, FA09DRAFT_325229
Mixed, incl. PXA domain, and Ferritin-like domain: FA09DRAFT_284776, FA09DRAFT_323527, FA09DRAFT_326441, FA09DRAFT_340851, FA09DRAFT_311072, FA09DRAFT_63973, FA09DRAFT_330550, FA09DRAFT_360694, FA09DRAFT_329295, FA09DRAFT_330170, FA09DRAFT_309321, FA09DRAFT_317571, FA09DRAFT_294436, FA09DRAFT_333633, FA09DRAFT_109250, FA09DRAFT_329140, FA09DRAFT_327379, FA09DRAFT_315122, FA09DRAFT_327161, FA09DRAFT_282434, FA09DRAFT_335994
Mixed, incl. Ferritin-like domain, and Plasma membrane of cell tip: FA09DRAFT_284776, FA09DRAFT_311072, FA09DRAFT_63973, FA09DRAFT_330550, FA09DRAFT_309321, FA09DRAFT_294436, FA09DRAFT_333633, FA09DRAFT_327379, FA09DRAFT_315122, FA09DRAFT_327161, FA09DRAFT_282434, FA09DRAFT_335994
Mixed, incl. Plasma membrane of cell tip, and Ferritin-like: FA09DRAFT_284776, FA09DRAFT_63973, FA09DRAFT_330550, FA09DRAFT_309321, FA09DRAFT_327161, FA09DRAFT_282434
PXA domain, and RGS domain: FA09DRAFT_326441, FA09DRAFT_340851, FA09DRAFT_360694, FA09DRAFT_329295, FA09DRAFT_317571, FA09DRAFT_329140
Mixed, incl. Cell wall chitin biosynthetic process, and Protein insertion into ER membrane: FA09DRAFT_332970, FA09DRAFT_332950, FA09DRAFT_344598, FA09DRAFT_341926, FA09DRAFT_331546, FA09DRAFT_362445, FA09DRAFT_299744, FA09DRAFT_341166, FA09DRAFT_332021, FA09DRAFT_299545, FA09DRAFT_361858, FA09DRAFT_300898, FA09DRAFT_45809, FA09DRAFT_330142, FA09DRAFT_45806, FA09DRAFT_329830, FA09DRAFT_297384, FA09DRAFT_329240, FA09DRAFT_329713, FA09DRAFT_329339, FA09DRAFT_338081, FA09DRAFT_343063, FA09DRAFT_343009, FA09DRAFT_294408, FA09DRAFT_232114, FA09DRAFT_327267, FA09DRAFT_304850
Chitin synthase activity, and Exomer complex: FA09DRAFT_344598, FA09DRAFT_341926, FA09DRAFT_362445, FA09DRAFT_332021, FA09DRAFT_299545, FA09DRAFT_361858, FA09DRAFT_300898, FA09DRAFT_45809, FA09DRAFT_330142, FA09DRAFT_45806, FA09DRAFT_329830, FA09DRAFT_297384, FA09DRAFT_329339, FA09DRAFT_338081, FA09DRAFT_343063, FA09DRAFT_343009, FA09DRAFT_294408, FA09DRAFT_304850
Chitin synthase, and UDPGP family: FA09DRAFT_344598, FA09DRAFT_341926, FA09DRAFT_362445, FA09DRAFT_332021, FA09DRAFT_361858, FA09DRAFT_330142, FA09DRAFT_329830, FA09DRAFT_329339, FA09DRAFT_338081, FA09DRAFT_294408, FA09DRAFT_304850
Glycosyltransferase like family 2, and UDPGP family: FA09DRAFT_362445, FA09DRAFT_330142, FA09DRAFT_329339, FA09DRAFT_294408, FA09DRAFT_304850
Protein insertion into ER membrane: FA09DRAFT_332970, FA09DRAFT_299744, FA09DRAFT_341166, FA09DRAFT_329240, FA09DRAFT_232114
Mixed, incl. Nucleolar ribonuclease P complex, and WSC domain: TRM5, FA09DRAFT_340901, FA09DRAFT_341663, FA09DRAFT_160864, FA09DRAFT_362205, FA09DRAFT_341617, FA09DRAFT_330917, FA09DRAFT_320368, FA09DRAFT_284040, FA09DRAFT_92734, FA09DRAFT_330469, FA09DRAFT_329956, FA09DRAFT_330679, FA09DRAFT_43275, FA09DRAFT_338704, FA09DRAFT_329926, FA09DRAFT_338179, FA09DRAFT_329846, FA09DRAFT_329564, FA09DRAFT_329271, FA09DRAFT_330410, FA09DRAFT_329273, FA09DRAFT_297684, FA09DRAFT_307258, FA09DRAFT_359492, FA09DRAFT_199652, FA09DRAFT_328805, FA09DRAFT_358619, FA09DRAFT_358472, FA09DRAFT_335980, FA09DRAFT_342175, FA09DRAFT_327035, FA09DRAFT_327302, FA09DRAFT_292872, FA09DRAFT_5500, FA09DRAFT_335815
Mixed, incl. Nucleolar ribonuclease P complex, and WSC domain: TRM5, FA09DRAFT_340901, FA09DRAFT_341663, FA09DRAFT_160864, FA09DRAFT_362205, FA09DRAFT_341617, FA09DRAFT_330917, FA09DRAFT_320368, FA09DRAFT_284040, FA09DRAFT_92734, FA09DRAFT_330469, FA09DRAFT_329956, FA09DRAFT_330679, FA09DRAFT_43275, FA09DRAFT_329926, FA09DRAFT_338179, FA09DRAFT_329564, FA09DRAFT_329271, FA09DRAFT_330410, FA09DRAFT_297684, FA09DRAFT_307258, FA09DRAFT_359492, FA09DRAFT_199652, FA09DRAFT_358619, FA09DRAFT_358472, FA09DRAFT_335980, FA09DRAFT_327035, FA09DRAFT_327302, FA09DRAFT_292872, FA09DRAFT_5500, FA09DRAFT_335815
Mixed, incl. Nucleolar ribonuclease P complex, and WSC domain: FA09DRAFT_340901, FA09DRAFT_160864, FA09DRAFT_362205, FA09DRAFT_341617, FA09DRAFT_330917, FA09DRAFT_320368, FA09DRAFT_92734, FA09DRAFT_330469, FA09DRAFT_330679, FA09DRAFT_43275, FA09DRAFT_329926, FA09DRAFT_338179, FA09DRAFT_329564, FA09DRAFT_329271, FA09DRAFT_330410, FA09DRAFT_297684, FA09DRAFT_307258, FA09DRAFT_359492, FA09DRAFT_199652, FA09DRAFT_358472, FA09DRAFT_335980, FA09DRAFT_327035, FA09DRAFT_327302, FA09DRAFT_292872, FA09DRAFT_5500, FA09DRAFT_335815
Mixed, incl. Nucleolar ribonuclease P complex, and WSC domain: FA09DRAFT_340901, FA09DRAFT_362205, FA09DRAFT_341617, FA09DRAFT_320368, FA09DRAFT_330469, FA09DRAFT_330679, FA09DRAFT_43275, FA09DRAFT_338179, FA09DRAFT_330410, FA09DRAFT_297684, FA09DRAFT_359492, FA09DRAFT_199652, FA09DRAFT_358472, FA09DRAFT_335980, FA09DRAFT_327302, FA09DRAFT_292872, FA09DRAFT_5500, FA09DRAFT_335815
Nucleolar ribonuclease P complex, and WSC domain: FA09DRAFT_362205, FA09DRAFT_341617, FA09DRAFT_330469, FA09DRAFT_330679, FA09DRAFT_43275, FA09DRAFT_330410, FA09DRAFT_297684, FA09DRAFT_199652, FA09DRAFT_292872, FA09DRAFT_335815
Nucleolar ribonuclease P complex: FA09DRAFT_362205, FA09DRAFT_330469, FA09DRAFT_43275, FA09DRAFT_330410, FA09DRAFT_199652
Mixed, incl. WSC domain, and Glyoxal oxidase N-terminus: FA09DRAFT_340901, FA09DRAFT_320368, FA09DRAFT_338179, FA09DRAFT_358472, FA09DRAFT_335980, FA09DRAFT_327302, FA09DRAFT_5500
Amine oxidase, and Alpha/Beta hydrolase fold: FA09DRAFT_160864, FA09DRAFT_330917, FA09DRAFT_92734, FA09DRAFT_329564, FA09DRAFT_307258, FA09DRAFT_327035
Peptidyl-tyrosine modification, and Cellular response to metal ion: FA09DRAFT_150831, FA09DRAFT_84638, FA09DRAFT_330583, FA09DRAFT_298276, FA09DRAFT_329908
Mixed, incl. Histone 2A, and NAP-like superfamily: FA09DRAFT_363681, FA09DRAFT_331920, FA09DRAFT_301512, FA09DRAFT_330528, FA09DRAFT_281771
